Organism: Streptomyces thermolilacinus SPC6. Proteins placed by automatic annotation (unreviewed entries).

Member: starch synthase (EC 2.4.1.21). Genes: glgA (J116_025640, A0A1D3DYD0)
  [(1->4)-alpha-D-glucosyl](n) + ADP-alpha-D-glucose = [(1->4)-alpha-D-glucosyl](n+1) + ADP + H(+) [RHEA:18189]
Member: maltokinase (EC 2.7.1.175). Genes: J116_007475 (A0A1D3DPS9)
  D-maltose + ATP = alpha-maltose 1-phosphate + ADP + H(+) [RHEA:31915]
Other members. Genes: glgB (J116_007480, A0A1D3E022)

Pathway: glycogen biosynthesis (glycan biosynthesis) in Streptomyces thermolilacinus SPC6.
